Autophagy - other - Acropora digitifera (stony coral)
KEGG pathway adf04136
Organism: Acropora digitifera (stony coral) (Eukaryotes > Animals > other Eumetazoa > Cnidarians)
Projected from a reference pathway through KEGG orthologs, so not all of it need apply to this organism.
Class: Cellular Processes > Transport and catabolism

Autophagy is a degradative pathway for the removal of cytoplasmic materials in eukaryotic cells, and is characterized by the formation of a double-membrane structure called the autophagosome, either in a housekeeping capacity or during stress and senescence. The process of autophagy could be divided into several stages: induction, vesicle nucleation, elongation and closure, and fusion and digestion. Most essential autophagic machineries are conserved throughout eukaryotes (see map04140 for animals and map04138 for fungi). This map is for other eukaryotes including plants and protists, where autophagy related genes (ATGs) play similar roles in the life cycle. However, autophagy has been relatively less studied in lower eukaryotes.

Interactions and regulation (reference wiring, genes placed by orthology):
* Key: -> activation, -| inhibition, => induced expression, =| repressed expression, --- binding, -+- dissociation, ..> indirect effect, -/- lost interaction, ... state change.
* 107355961 [RAPTOR] --- 107339137 [MTOR]
* 107339137 [MTOR] --- 107356414 [MLST8]
* the complex of 107355961 [RAPTOR] + 107339137 [MTOR] + 107356414 [MLST8] -| the complex of 107335367 [ULK2] + 107332777 [ATG13] + 107356480 [ATG101] (phosphorylation)
* the complex of 107355961 [RAPTOR] + 107339137 [MTOR] + 107356414 [MLST8] -> 107338863 [IGBP1]
* 107338863 [IGBP1] -> 107352888 [PPP2C]
* 107352888 [PPP2C] -| the complex of 107335367 [ULK2] + 107332777 [ATG13] + 107356480 [ATG101] (dephosphorylation)
* 107335367 [ULK2] -> 107332777 [ATG13]
* 107332777 [ATG13] --- 107356480 [ATG101]
* 107334220 [PIK3C3] -> 1-Phosphatidyl-D-myo-inositol (phosphorylation)
* 107337974 [ATG16L1] --- 107332952 [ATG5]
* the complex of 107337974 [ATG16L1] + 107332952 [ATG5] -> 107331794 [GABARAP]/107335880 [GABARAP] (indirect effect)
* the complex of 107337974 [ATG16L1] + 107332952 [ATG5] -> 107333098 [ATG3]
* 107333098 [ATG3] -> 107331794 [GABARAP]/107335880 [GABARAP]
* 107338387 [ATG4]/107356150 [ATG4] -> 107331794 [GABARAP]/107335880 [GABARAP]
* 107338387 [ATG4]/107356150 [ATG4] -| the complex of 107331794 [GABARAP]/107335880 [GABARAP] + Phosphatidylethanolamine
* 107345006 [ATG7] -> 107331794 [GABARAP]/107335880 [GABARAP]

Genes:
* 107355961: regulatory-associated protein of mTOR-like [K07204]
* 107339137: serine/threonine-protein kinase mTOR-like [K07203; EC 2.7.11.1]
* 107356414: target of rapamycin complex subunit lst8-like [K08266]
* 107335367: serine/threonine-protein kinase ULK2-like [K08269; EC 2.7.11.1]
* 107332777: autophagy-related protein 13-like [K08331]
* 107356480: autophagy-related protein 101-like [K19730]
* 107338863: uncharacterized LOC107338863 [K17606]
* 107352888: serine/threonine-protein phosphatase 2A catalytic subunit beta isoform [K04382; EC 3.1.3.16]
* 107331959: autophagy-related protein 9A-like [K17907]
* 107346256: autophagy-related protein 2 homolog B-like [K17906]
* 107354996: WD repeat domain phosphoinositide-interacting protein 2-like [K17908]
* 107339303: beclin-1-like [K08334]
* 107355806: beclin-1-like [K08334]
* 107334220: phosphatidylinositol 3-kinase catalytic subunit type 3-like [K00914; EC 2.7.1.137]
* 107331934: phosphoinositide 3-kinase regulatory subunit 4-like [K08333; EC 2.7.11.1]
* 107335954: phosphoinositide 3-kinase regulatory subunit 4-like [K08333; EC 2.7.11.1]
* 107343667: phosphoinositide 3-kinase regulatory subunit 4-like [K08333; EC 2.7.11.1]
* 107332952: autophagy protein 5-like [K08339]
* 107337974: autophagy-related protein 16-1-like [K17890]
* 107345006: ubiquitin-like modifier-activating enzyme ATG7 [K08337]
* 107353597: ubiquitin-like-conjugating enzyme ATG10 [K17888]
* 107333098: ubiquitin-like-conjugating enzyme ATG3 [K08343]
* 107331794: gamma-aminobutyric acid receptor-associated protein [K08341]
* 107335880: gamma-aminobutyric acid receptor-associated protein-like 2 [K08341]
* 107338387: cysteine protease ATG4B-like [K08342; EC 3.4.22.-]
* 107356150: cysteine protease ATG4D-like [K08342; EC 3.4.22.-]
